Organism: Triticum aestivum
Source: MapMan bin assignment (PLAZA 5.0)

Genes assigned to this bin (3):
- LOC123103347 (trafficking protein particle complex subunit 6b)
- LOC123111542 (trafficking protein particle complex subunit 6b)
- LOC123120812 (trafficking protein particle complex subunit 6b)

MapMan bin: Vesicle trafficking > ER export trafficking > vesicle tethering > TRAPP-I tethering complex > component TRAPPC6/TRS33
Identifier: 22.1.3.1.6
Parent bin: Vesicle trafficking > ER export trafficking > vesicle tethering > TRAPP-I tethering complex
